One subsystem of EMBL GEMs Garciella nitratireducens DSM 15102, a genome-scale metabolic model of Garciella nitratireducens DSM 15102: 11 reactions and 12 genes.
The model file names no subsystems; reactions are grouped by the subsystem or pathway that their identifiers have in BiGG, VMH, KEGG or MetaCyc, so a group may be only a fragment of its pathway.

1. Alanyl aminopeptidase (cys-gly), EC 3.4.13.18
   Cys-Gly + H2O -> L-Cysteine + Glycine  (cytosol)
   Genes: WP_087677518.1 or WP_087679083.1

2. Cysteine Desulfhydrase, EC 4.4.1.8
   L-Cysteine + H2O -> Hydrogen sulfide + Ammonium + Pyruvate  (cytosol)
   Genes: WP_087678178.1 or WP_087679010.1

3. Cysteine synthase, EC 2.5.1.65
   O-Acetyl-L-serine + Hydrogen sulfide -> Acetate + L-Cysteine + H+  (cytosol)
   Genes: WP_087679032.1 or WP_087679033.1

4. Cysteine desulfurase
   L-Cysteine -> L-Alanine + Sulfur  (cytosol)
   Genes: WP_087677518.1

5. Sulfate adenyltransferase, EC 2.7.7.4
   ATP + GTP + H2O + Sulfate -> Adenosine 5'-phosphosulfate + GDP + Phosphate + Diphosphate  (cytosol)
   Genes: WP_087679445.1

6. Adenylyl-sulfate kinase, EC 2.7.1.25
   Adenosine 5'-phosphosulfate + ATP -> ADP + H+ + 3'-Phosphoadenylyl sulfate  (cytosol)
   Genes: WP_087679326.1

7. Phosphoadenylyl-sulfate reductase (thioredoxin), EC 1.8.4.8
   3'-Phosphoadenylyl sulfate + Reduced thioredoxin -> 2 H+ + Adenosine 3',5'-bisphosphate + Sulfite + Oxidized thioredoxin  (cytosol)
   Genes: WP_087679305.1

8. 3',5'-bisphosphate nucleotidase, EC 3.1.3.7
   H2O + Adenosine 3',5'-bisphosphate -> AMP + Phosphate  (cytosol)

9. Phosphoadenylyl-sulfate reductase (glutaredoxin), EC 1.8.4.8
   Glutaredoxin (reduced) + 3'-Phosphoadenylyl sulfate -> Glutaredoxin (oxidized) + 2 H+ + Adenosine 3',5'-bisphosphate + Sulfite  (cytosol)
   Genes: WP_087678037.1

10. Serine O-acetyltransferase, EC 2.3.1.30
   Acetyl-CoA + L-Serine <-> O-Acetyl-L-serine + Coenzyme A  (cytosol)
   Genes: WP_087679450.1

11. O-acetyl-L-serine sulfhydrylase, EC 2.5.1.47
   O-Acetyl-L-serine + Thiosulfate -> Acetate + S-Sulfo-L-cysteine  (cytosol)
   Genes: WP_087678388.1

Subsystem: Cysteine Metabolism